# Phosphonate and phosphinate metabolism - Streptomyces alfalfae
KEGG pathway ssia00440
Organism: Streptomyces alfalfae (Prokaryotes > Bacteria > Actinomycetota > Streptomyces)
Projected from a reference pathway through KEGG orthologs, so not all of it need apply to this organism.
Class: Metabolism > Metabolism of other amino acids

Natural products containing carbon-phosphorous bonds, so-called C-P compounds, are derivatives of phosphonate and phosphinate with substitution of alkyl group for hydrogen of phosphorus-hydrogen bonds. C-P compounds have been found in many organisms, but only protists and bacteria, mostly Actinobacteria, have biosynthetic capacity. A common reaction in the biosynthetic pathway is C-P bond forming reaction from phosphoenolpyruvate (PEP) to phosphonopyruvate (PnPy) catalyzed by PEP phosphomutase. 2-Aminoethylphosphonate (AEP) is the most abundant C-P compound in the natural world. AEP derivatives include phosphonoprotein, phosphonoglycan, and phosphonolipid. Other known C-P compounds are bioactive substances used in medicine (antibiotics) and agriculture (herbicide) such as fosfomycin, FR-33289, rhizocticin, and bialaphos.

## Reactions
- Demethylphosphinothricin => N-Acetyldemethylphosphinothricin. Demethylphosphinothricin + Acetyl-CoA <=> N-Acetyldemethylphosphinothricin + CoA (R08871, EC 2.3.1.183). Catalysed by phosphinothricin acetyltransferase: A7J05_20630.
- L-Phosphinothricin => N-Acetylphosphinothricin. Acetyl-CoA + L-Phosphinothricin <=> CoA + N-Acetylphosphinothricin (R08938, EC 2.3.1.183). Catalysed by phosphinothricin acetyltransferase: A7J05_20630.
- N-Monomethyl-2-aminoethylphosphonate => Phosphonoacetaldehyde. N-Monomethyl-2-aminoethylphosphonate + Oxygen + H2O <=> Phosphonoacetaldehyde + Methylamine + Hydrogen peroxide (R13384, EC 1.5.3.27). Catalysed by 2-(methylaminoethyl)phosphonate oxidase: A7J05_22595.
- 2-Aminoethylphosphonate => Phosphonoacetaldehyde. 2-Aminoethylphosphonate + Oxygen + H2O <=> Phosphonoacetaldehyde + Ammonia + Hydrogen peroxide (R13389, EC 1.5.3.27). Catalysed by 2-(methylaminoethyl)phosphonate oxidase: A7J05_22595.

## Compounds on the reference map, across all species
Pyruvate; Acetate; Glycine; Formate; Phosphoenolpyruvate; Acetaldehyde; D-Ribose 5-phosphate; D-Ribose 1,5-bisphosphate; Methane; 3-Phosphonopyruvate; Phosphonoacetaldehyde; 2-Aminoethylphosphonate; L-Phosphinothricin; 2-Amino-3-phosphonopropanoate; CMP-2-aminoethylphosphonate; CMP-N-trimethyl-2-aminoethylphosphonate; Diacylglyceryl-2-aminoethylphosphonate; Diacylglyceryl-N-trimethyl-2-aminoethylphosphonate; Lipophosphonoglycan; (2-Amino-1-hydroxyethyl)phosphonate; N-Monomethyl-2-aminoethylphosphonate; N-Dimethyl-2-aminoethylphosphonate; Ceramide 2-aminoethylphosphonate; Phosphonoacetate; Ciliatocholate; 1-Carboxyvinyl carboxyphosphonate; 3-(Hydrohydroxyphosphoryl)pyruvate; 2-Hydroxyethylphosphonate; Hydroxymethylphosphonate; Phosphonoformate; Bialaphos; N-Trimethyl-2-aminoethylphosphonate; Rhizocticin B; 2-Oxo-4-phosphonobutanoate; FR 900098; Formylphosphonate; Rhizocticin A; Phosphonoformyl-CMP; 2-Phosphinomethylmalate; Deamino-alpha-keto-demethylphosphinothricin; N-Acetyldemethylphosphinothricin; N-Acetyldemethylphosphinothricin tripeptide; N-Acetylbialaphos; N-Acetylphosphinothricin; Rhizocticin C; Rhizocticin D; Demethylphosphinothricin; Methylphosphonate; alpha-D-Ribose 1-methylphosphonate 5-triphosphate; alpha-D-Ribose 1-methylphosphonate 5-phosphate; alpha-D-Ribose 1,2-cyclic phosphate 5-phosphate; D-Ribose 2,5-bisphosphate; 3-Phosphinomethylmalate; 2-Acetamidoethylphosphonate; N-Ethylacetamide; (R)-2-(Phosphonomethyl)malate; (1R)-(2-Amino-1-hydroxyethyl)phosphonate

## Related pathways
- Glycolysis / Gluconeogenesis; Pentose phosphate pathway; Glycine, serine and threonine metabolism
